Tricarboxylic acid cycle in Lacrimispora xylanisolvens

Class: Carbohydrate metabolism. Proteins placed by automatic annotation (unreviewed entries).

Sub-pathway: isocitrate from oxaloacetate
Step 1 of 2: citrate synthase (unknown stereospecificity) (EC 2.3.3.16); citrate (Si)-synthase (EC 2.3.3.1). Genes: BXY41_11867 (A0A2S6HFX6), BXY41_107124 (A0A2S6HRD7)
  oxaloacetate + acetyl-CoA + H2O = citrate + CoA + H(+) [RHEA:16845]
